Poly-(R)-3-hydroxybutanoate biosynthesis in Candidatus Kurthia intestinigallinarum

Class: Biopolymer metabolism. Proteins placed by automatic annotation (unreviewed entries).

Other members. Genes: QI30_06200 (A0A433RV72)
